Organism: Chenopodium quinoa
Source: MapMan bin assignment (PLAZA 5.0)

Genes assigned to this bin (2):
- AUR62028517
- AUR62006182

MapMan bin: Carbohydrate metabolism > nucleotide sugar biosynthesis > UDP-N-acetylglucosamine biosynthesis > de novo biosynthesis > glucosamine 6-phosphate N-acetyltransferase
Identifier: 3.13.9.1.2
Parent bin: Carbohydrate metabolism > nucleotide sugar biosynthesis > UDP-N-acetylglucosamine biosynthesis > de novo biosynthesis
